One subsystem of AGORA2 Enterococcus faecalis KB1, a genome-scale metabolic model of Enterococcus faecalis KB1, version 2.01: 11 reactions and 10 genes.

1. NAD Kinase, EC 2.7.1.23
   ATP + NAD+ -> ADP + H+ + NADP+  (cytosol)
   Genes: Enterococcus_faecalis_KB1__.RAST.CDS.2668

2. NAD kinase (dTTP), EC 2.7.1.23
   dTTP + NAD+ -> dTDP + H+ + NADP+  (cytosol)
   Genes: Enterococcus_faecalis_KB1__.RAST.CDS.2668

3. NADH peroxidase
   Hydrogen peroxide + H+ + NADH -> 2 H2O + NAD+  (cytosol)
   Genes: Enterococcus_faecalis_KB1__.RAST.CDS.2249

4. Purine-Nucleoside Phosphorylase, EC 2.4.2.-, 2.4.2.1
   phosphate + N-Ribosylnicotinamide <-> H+ + Nicotinamide + alpha-D-Ribose 1-phosphate  (cytosol)
   Genes: (Enterococcus_faecalis_KB1__.RAST.CDS.622 or Enterococcus_faecalis_KB1__.RAST.CDS.623) or Enterococcus_faecalis_KB1__.RAST.CDS.622

5. nicotinamidase, EC 3.5.1.19
   H2O + Nicotinamide -> Nicotinate + Ammonium  (cytosol)
   Genes: Enterococcus_faecalis_KB1__.RAST.CDS.253

6. NAPRTase, EC 2.4.2.11
   H+ + Nicotinate + 5-Phospho-alpha-D-ribose 1-diphosphate -> Nicotinate D-ribonucleotide + Diphosphate  (cytosol)
   Genes: Enterococcus_faecalis_KB1__.RAST.CDS.2714

7. Nicotinate-Nucleotide Adenylyltransferase, EC 2.7.7.1, 2.7.7.18
   ATP + H+ + Nicotinate D-ribonucleotide -> Deamino-NAD+ + Diphosphate  (cytosol)
   Genes: Enterococcus_faecalis_KB1__.RAST.CDS.718

8. NAD synthase (nh3), EC 6.3.1.5, 6.3.5.1
   ATP + Deamino-NAD+ + Ammonium -> AMP + H+ + NAD+ + Diphosphate  (cytosol)
   Genes: Enterococcus_faecalis_KB1__.RAST.CDS.2715

9. Nicotinate-nucleotide dimethylbenzimidazole phosphoribosyltransferase, EC 2.4.2.21
   5,6-Dimethylbenzimidazole + Nicotinate D-ribonucleotide -> N1-(5-Phospho-alpha-D-ribosyl)-5,6-dimethylbenzimidazole + H+ + Nicotinate  (cytosol)

10. nucleotide phosphatase, EC 2.4.2.1
   H+ + Nicotinate + alpha-D-Ribose 1-phosphate <-> Nicotinate D-ribonucleoside + phosphate  (cytosol)
   Genes: Enterococcus_faecalis_KB1__.RAST.CDS.622 or Enterococcus_faecalis_KB1__.RAST.CDS.623

11. Nicotinate D-Ribonucleotide Phosphohydrolase, EC 3.1.3.-, 3.1.3.5
   H2O + Nicotinate D-ribonucleotide -> Nicotinate D-ribonucleoside + phosphate  (cytosol)
   Genes: Enterococcus_faecalis_KB1__.RAST.CDS.431 or Enterococcus_faecalis_KB1__.RAST.CDS.433

Genes: Enterococcus_faecalis_KB1__.RAST.CDS.2668, Enterococcus_faecalis_KB1__.RAST.CDS.2715, Enterococcus_faecalis_KB1__.RAST.CDS.2714, Enterococcus_faecalis_KB1__.RAST.CDS.253, Enterococcus_faecalis_KB1__.RAST.CDS.718, Enterococcus_faecalis_KB1__.RAST.CDS.622, Enterococcus_faecalis_KB1__.RAST.CDS.623, Enterococcus_faecalis_KB1__.RAST.CDS.2249, Enterococcus_faecalis_KB1__.RAST.CDS.431, Enterococcus_faecalis_KB1__.RAST.CDS.433

Subsystem: NAD metabolism